Hypericibacter-adhaerens (paromita98/RECONSTRUCTION-OF-GENOME-SCALE-METABOLIC-MODEL): ceramide de novo biosynthesis
Organism: Hypericibacter adhaerens
5 reactions and 2 genes.

1. Palmitoyl-CoA:L-serine C-palmitoyltransferase (decarboxylating), EC 2.3.1.50
   H+ + L-Serine + Palmitoyl-CoA → CO2 + CoA + 3-Dehydrosphinganine  (cytosol)
   Genes: NZ_CP042582_1_2678532_2679731

2. Acyl-CoA:sphingosine N-acyltransferase, EC 2.3.1.24
   Acyl-CoA + Sphingoid → 2 H+ + CoA + Ceramide  (cytosol)
   Genes: NZ_CP042582_1_4445032_4445850

3. Acyl-CoA:sphingosine N-acyltransferase, EC 2.3.1.24
   Acyl-CoA + Sphingosyl-phosphocholine → 2 H+ + CoA + Sphingomyelin  (cytosol)
   Genes: NZ_CP042582_1_4445032_4445850

4. acyl-CoA:sphingosine N-acyltransferase, EC 2.3.1.24
   Acyl-CoA + Sphinganine → 2 H+ + CoA + Dihydroceramide  (cytosol)
   Genes: NZ_CP042582_1_4445032_4445850

5. Acyl-CoA: phytosphingosine N-acyltransferase, EC 2.3.1.24
   Phytosphingosine + C26-CoA → H+ + CoA + Ceramide II  (cytosol)
   Genes: NZ_CP042582_1_4445032_4445850

Genes: NZ_CP042582_1_2678532_2679731, NZ_CP042582_1_4445032_4445850